Pathway: Acarbose and validamycin biosynthesis - Paenibacillus thiaminolyticus
KEGG pathway pthi00525
Organism: Paenibacillus thiaminolyticus (Prokaryotes > Bacteria > Bacilli > Paenibacillus)
The steps and any description are KEGG's general ones. This genome's genes are matched to them by orthology.
Class: Metabolism > Biosynthesis of other secondary metabolites

Reactions:
* D-Glucose 1-phosphate => dTDP-glucose. dTTP + D-Glucose 1-phosphate <=> Diphosphate + dTDP-glucose (R02328, EC 2.7.7.24). Catalysed by glucose-1-phosphate thymidylyltransferase: NDS46_07215, NDS46_26945, NDS46_19860.
* dTDP-glucose => dTDP-4-oxo-6-deoxy-D-glucose. dTDP-glucose <=> dTDP-4-oxo-6-deoxy-D-glucose + H2O (R06513, EC 4.2.1.46). Catalysed by dTDP-glucose 4,6-dehydratase: rfbB (NDS46_07220), rfbB (NDS46_26935).

Compounds on the reference map, across all species:
D-Glucose 1-phosphate; dTDP-glucose; dTDP-4-amino-4,6-dideoxy-D-glucose; Acarbose; dTDP-4-oxo-6-deoxy-D-glucose; Validamycin A; 2-epi-5-epi-Valiolone; 2-epi-5-epi-Valiolone 7-phosphate; 5-epi-Valiolone 7-phosphate; 5-epi-Valiolone; 2-Keto-5-epi-valiolone; Valienone; Valienone 7-phosphate; Salbostatin; Cetoniacytone A; Validoxylamine A; alpha-D-Sedoheptulopyranose 7-phosphate; Acarbose 7IV-phosphate; 5-epi-Valiolol 7-phosphate; 1-epi-Valienol 7-phosphate; 1,7-Diphospho-1-epi-valienol; NDP-1-epi-valienol 7-phosphate; dTDP-acarviose-7-phosphate; 1-epi-Valienol 1-phosphate; NDP-1-epi-valienol; Salbostatin 6'-phosphate; Validamine 7-phosphate; Validone 7-phosphate; Validoxylamine A 7'-phosphate; 2-Amino-5-epi-valiolone; 2-Aminovalienone; Cetoniacytone B; Validamycin B; Valienol 1-phosphate; GDP-valienol; Valienol 7-phosphate

Related pathways:
* Pentose phosphate pathway; Amino sugar and nucleotide sugar metabolism
